# Aminoacyl-tRNA biosynthesis - Pseudoxanthomonas suwonensis 11-1
KEGG pathway psu00970
Organism: Pseudoxanthomonas suwonensis 11-1 (Prokaryotes > Bacteria > other Gammaproteobacteria > Pseudoxanthomonas)
Derived from the reference map by orthology, which does not show that the pathway is active here.
Class: Genetic Information Processing > Translation

[Reactions]
  L-Tyrosine => L-Tyrosyl-tRNA(Tyr). ATP + L-Tyrosine + tRNA(Tyr) <=> AMP + Diphosphate + L-Tyrosyl-tRNA(Tyr) (R02918, EC 6.1.1.1). Catalysed by tyrosyl-tRNA synthetase: Psesu_0168.
  L-Alanine => L-Alanyl-tRNA. ATP + L-Alanine + tRNA(Ala) <=> AMP + Diphosphate + L-Alanyl-tRNA (R03038, EC 6.1.1.7). Catalysed by alanyl-tRNA synthetase: Psesu_1023.
  L-Arginine => L-Arginyl-tRNA(Arg). ATP + L-Arginine + tRNA(Arg) <=> AMP + Diphosphate + L-Arginyl-tRNA(Arg) (R03646, EC 6.1.1.19). Catalysed by arginyl-tRNA synthetase: Psesu_0152.
  L-Asparagine => L-Asparaginyl-tRNA(Asn). ATP + L-Asparagine + tRNA(Asn) <=> AMP + Diphosphate + L-Asparaginyl-tRNA(Asn) (R03648, EC 6.1.1.22). Catalysed by asparaginyl-tRNA synthetase: Psesu_1680.
  L-Cysteine => L-Cysteinyl-tRNA(Cys). ATP + L-Cysteine + tRNA(Cys) <=> AMP + Diphosphate + L-Cysteinyl-tRNA(Cys) (R03650, EC 6.1.1.16). Catalysed by cysteinyl-tRNA synthetase: Psesu_1222.
  L-Glutamine => Glutaminyl-tRNA. ATP + L-Glutamine + tRNA(Gln) <=> AMP + Diphosphate + Glutaminyl-tRNA (R03652, EC 6.1.1.18). Catalysed by glutaminyl-tRNA synthetase: Psesu_2408.
  Glycine => Glycyl-tRNA(Gly). ATP + Glycine + tRNA(Gly) <=> AMP + Diphosphate + Glycyl-tRNA(Gly) (R03654, EC 6.1.1.14). Catalysed by glycyl-tRNA synthetase alpha chain: Psesu_2962; glycyl-tRNA synthetase beta chain: Psesu_2963.
  L-Histidine => L-Histidyl-tRNA(His). ATP + L-Histidine + tRNA(His) <=> AMP + Diphosphate + L-Histidyl-tRNA(His) (R03655, EC 6.1.1.21). Catalysed by histidyl-tRNA synthetase: Psesu_1823.
  L-Isoleucine => L-Isoleucyl-tRNA(Ile). ATP + L-Isoleucine + tRNA(Ile) <=> AMP + Diphosphate + L-Isoleucyl-tRNA(Ile) (R03656, EC 6.1.1.5). Catalysed by isoleucyl-tRNA synthetase: Psesu_0976.
  L-Leucine => L-Leucyl-tRNA. ATP + L-Leucine + tRNA(Leu) <=> AMP + Diphosphate + L-Leucyl-tRNA (R03657, EC 6.1.1.4). Catalysed by leucyl-tRNA synthetase: Psesu_2237.
  L-Lysine => L-Lysyl-tRNA. ATP + L-Lysine + tRNA(Lys) <=> AMP + Diphosphate + L-Lysyl-tRNA (R03658, EC 6.1.1.6). Catalysed by lysyl-tRNA synthetase, class II: Psesu_1703.
  L-Methionine => L-Methionyl-tRNA. ATP + L-Methionine + tRNA(Met) <=> AMP + Diphosphate + L-Methionyl-tRNA (R03659, EC 6.1.1.10). Catalysed by methionyl-tRNA synthetase: Psesu_1969.
  L-Methionyl-tRNA + 10-Formyltetrahydrofolate <=> Tetrahydrofolate + N-Formylmethionyl-tRNA (R03940, EC 2.1.2.9). Catalysed by methionyl-tRNA formyltransferase: Psesu_0233.
  L-Phenylalanine => L-Phenylalanyl-tRNA(Phe). ATP + L-Phenylalanine + tRNA(Phe) <=> AMP + Diphosphate + L-Phenylalanyl-tRNA(Phe) (R03660, EC 6.1.1.20). Catalysed by phenylalanyl-tRNA synthetase alpha chain: Psesu_1119; phenylalanyl-tRNA synthetase beta chain: Psesu_1120.
  L-Proline => L-Prolyl-tRNA(Pro). ATP + L-Proline + tRNA(Pro) <=> AMP + Diphosphate + L-Prolyl-tRNA(Pro) (R03661, EC 6.1.1.15). Catalysed by prolyl-tRNA synthetase: Psesu_2434.
  L-Serine => L-Seryl-tRNA(Ser). ATP + L-Serine + tRNA(Ser) <=> AMP + Diphosphate + L-Seryl-tRNA(Ser) (R03662, EC 6.1.1.11). Catalysed by seryl-tRNA synthetase: Psesu_1715.
  L-Threonine => L-Threonyl-tRNA(Thr). ATP + L-Threonine + tRNA(Thr) <=> AMP + Diphosphate + L-Threonyl-tRNA(Thr) (R03663, EC 6.1.1.3). Catalysed by threonyl-tRNA synthetase: Psesu_1115.
  L-Tryptophan => L-Tryptophanyl-tRNA(Trp). ATP + L-Tryptophan + tRNA(Trp) <=> AMP + Diphosphate + L-Tryptophanyl-tRNA(Trp) (R03664, EC 6.1.1.2). Catalysed by tryptophanyl-tRNA synthetase: Psesu_2527.
  L-Valine => L-Valyl-tRNA(Val). ATP + L-Valine + tRNA(Val) <=> AMP + Diphosphate + L-Valyl-tRNA(Val) (R03665, EC 6.1.1.9). Catalysed by valyl-tRNA synthetase: Psesu_2429.
  L-Aspartate => L-Aspartyl-tRNA(Asp). tRNA(Asp) + L-Aspartate + ATP <=> L-Aspartyl-tRNA(Asp) + Diphosphate + AMP (R05577, EC 6.1.1.12). Catalysed by aspartyl-tRNA synthetase: Psesu_0584.
  L-Glutamate => L-Glutamyl-tRNA(Glu). tRNA(Glu) + L-Glutamate + ATP <=> L-Glutamyl-tRNA(Glu) + Diphosphate + AMP (R05578, EC 6.1.1.17). Catalysed by glutamyl-tRNA synthetase: Psesu_2254.
  L-Serine => L-Seryl-tRNA(Sec). ATP + L-Serine + tRNA(Sec) <=> AMP + Diphosphate + L-Seryl-tRNA(Sec) (R08218, EC 6.1.1.11). Catalysed by seryl-tRNA synthetase: Psesu_1715.

[Other genes on the map]
  Psesu_R0020: tRNA-Ala [K14218]
  Psesu_R0030: tRNA-Ala [K14218]
  Psesu_R0031: tRNA-Ala [K14218]
  Psesu_R0033: tRNA-Ala [K14218]
  Psesu_R0060: tRNA-Ala [K14218]
  Psesu_R0012: tRNA-Arg [K14219]
  Psesu_R0017: tRNA-Arg [K14219]
  Psesu_R0044: tRNA-Arg [K14219]
  Psesu_R0062: tRNA-Arg [K14219]
  Psesu_R0006: tRNA-Asn [K14220]
  Psesu_R0041: tRNA-Asp [K14221]
  Psesu_R0026: tRNA-Cys [K14222]
  Psesu_R0001: tRNA-Gln [K14223]
  Psesu_R0052: tRNA-Gln [K14223]
  Psesu_R0013: tRNA-Glu [K14224]
  Psesu_R0032: tRNA-Glu [K14224]
  Psesu_R0003: tRNA-Gly [K14225]
  Psesu_R0025: tRNA-Gly [K14225]
  Psesu_R0027: tRNA-Gly [K14225]
  Psesu_R0050: tRNA-Gly [K14225]
  Psesu_R0045: tRNA-His [K14226]
  Psesu_R0021: tRNA-Ile [K14227]
  Psesu_R0059: tRNA-Ile [K14227]
  Psesu_R0008: tRNA-Leu [K14228]
  Psesu_R0009: tRNA-Leu [K14228]
  Psesu_R0018: tRNA-Leu [K14228]
  Psesu_R0028: tRNA-Leu [K14228]
  Psesu_R0037: tRNA-Leu [K14228]
  Psesu_R0047: tRNA-Leu [K14228]
  Psesu_R0005: tRNA-Lys [K14229]
  Psesu_R0046: tRNA-Lys [K14229]
  Psesu_R0002: tRNA-Met [K14230]
  Psesu_R0024: tRNA-Met [K14230]
  Psesu_R0036: tRNA-Met [K14230]
  Psesu_R0055: tRNA-Met [K14230]
  Psesu_R0056: tRNA-Met [K14230]
  Psesu_R0015: tRNA-Phe [K14231]
  Psesu_R0014: tRNA-Pro [K14232]
  Psesu_R0016: tRNA-Pro [K14232]
  Psesu_R0043: tRNA-Pro [K14232]
  Psesu_R0011: tRNA-Ser [K14233]
  Psesu_R0035: tRNA-Ser [K14233]
  Psesu_R0038: tRNA-Ser [K14233]
  Psesu_R0040: tRNA-Ser [K14233]
  Psesu_R0010: tRNA-Thr [K14234]
  Psesu_R0049: tRNA-Thr [K14234]
  Psesu_R0053: tRNA-Thr [K14234]
  Psesu_R0048: tRNA-Trp [K14235]
  Psesu_R0051: tRNA-Tyr [K14236]
  Psesu_R0007: tRNA-Val [K14237]
  Psesu_R0029: tRNA-Val [K14237]
  Psesu_R0042: tRNA-Val [K14237]
